TNF,TNFR,FADD,TRADD,RIPK1,TRAF6 Complex

Organism: Bos taurus

Regulation:
TNF,TNFR,FADD,TRADD,RIPK1,TRAF6 Complex activates (+) CHUK,MAP3K14,MAP3K1 Complex

Subunits:
Tumor necrosis factor receptor superfamily member 1A (TNFRSF1A, UniProt Q2HJ72). Receptor for TNFSF2/TNF-alpha and homotrimeric TNFSF1/lymphotoxin-alpha. The adapter molecule FADD recruits caspase-8 to the activated receptor. The resulting death-inducing signaling complex (DISC) performs caspase-8 proteolytic activation which initiates the subsequent cascade of caspases (aspartate-specific cysteine proteases) mediating apoptosis (By similarity).
Tumor necrosis factor receptor superfamily member 11B (TNFRSF11B, UniProt A5D7R1). Acts as decoy receptor for TNFSF11/RANKL and thereby neutralizes its function in osteoclastogenesis. Inhibits the activation of osteoclasts and promotes osteoclast apoptosis. Bone homeostasis seems to depend on the local ratio between TNFSF11 and TNFRSF11B. May also play a role in preventing arterial calcification. May act as decoy receptor for TNFSF10/TRAIL and protect against apoptosis. TNFSF10/TRAIL binding blocks the inhibition of osteoclastogenesis (By similarity).
FAS-associated death domain protein (FADD, UniProt Q645M6). Apoptotic adaptor molecule that recruits caspase-8 or caspase-10 to the activated Fas (CD95) or TNFR-1 receptors. The resulting aggregate called the death-inducing signaling complex (DISC) performs caspase-8 proteolytic activation. Active caspase-8 initiates the subsequent cascade of caspases mediating apoptosis (By similarity). Involved in interferon-mediated antiviral immune response, playing a role in the positive regulation of interferon signaling (By similarity).
Tumor necrosis factor receptor type 1-associated DEATH domain protein (TRADD, UniProt Q2KI74). Adapter molecule for TNFRSF1A/TNFR1 that specifically associates with the cytoplasmic domain of activated TNFRSF1A/TNFR1 mediating its interaction with FADD. Overexpression of TRADD leads to two major TNF-induced responses, apoptosis and activation of NF-kappa-B (By similarity). The nuclear form acts as a tumor suppressor by preventing ubiquitination and degradation of isoform p19ARF/ARF of CDKN2A by TRIP12: acts by interacting with TRIP12, leading to disrupt interaction between TRIP12 and isoform p19ARF/ARF of CDKN2A (By similarity).
Receptor-interacting serine/threonine-protein kinase 2 (RIPK2, UniProt Q3SZJ2), EC 2.7.11.1, 2.7.10.2. Serine/threonine/tyrosine kinase that plays an essential role in modulation of innate and adaptive immune responses. Upon stimulation by bacterial peptidoglycans, NOD1 and NOD2 are activated, oligomerize and recruit RIPK2 through CARD-CARD domains. Once recruited, autophosphorylates and undergoes 'Lys-63'-linked polyubiquitination by E3 ubiquitin ligases XIAP, BIRC2 and BIRC3. The polyubiquitinated protein mediates the recruitment of MAP3K7/TAK1 to IKBKG/NEMO and induces 'Lys-63'-linked polyubiquitination of IKBKG/NEMO and subsequent activation of IKBKB/IKKB. In turn, NF-kappa-B is release from NF-kappa-B inhibitors and translocates into the nucleus where it activates the transcription of hundreds of genes involved in immune response, growth control, or protection against apoptosis. Plays also a role during engagement of the T-cell receptor (TCR) in promoting BCL10 phosphorylation and subsequent NF-kappa-B activation (By similarity).
TNF receptor-associated factor 6 (TRAF6, UniProt Q3ZCC3), EC 2.3.2.27. E3 ubiquitin ligase that, together with UBE2N and UBE2V1, mediates the synthesis of 'Lys-63'-linked-polyubiquitin chains conjugated to proteins, such as IKBKG, IRAK1, AKT1 and AKT2. Also mediates ubiquitination of free/unanchored polyubiquitin chain that leads to MAP3K7 activation. Mediates activation of NF-kappa-B and JUN. May be essential for the formation of functional osteoclasts. Seems to also play a role in dendritic cells (DCs) maturation and/or activation. Represses c-Myb-mediated transactivation, in B-lymphocytes. Adapter protein that seems to play a role in signal transduction initiated via TNF receptor, IL-1 receptor and IL-17 receptor. Regulates osteoclast differentiation by mediating the activation of adapter protein complex 1 (AP-1) and NF-kappa-B, in response to RANK-L stimulation. Together with MAP3K8, mediates CD40 signals that activate ERK in B-cells and macrophages, and thus may play a role in the regulation of immunoglobulin production.
Tumor necrosis factor (TNF, UniProt Q27978). Cytokine that binds to TNFRSF1A/TNFR1 and TNFRSF1B/TNFBR. It is mainly secreted by macrophages and can induce cell death of certain tumor cell lines. It is potent pyrogen causing fever by direct action or by stimulation of interleukin-1 secretion and is implicated in the induction of cachexia, Under certain conditions it can stimulate cell proliferation and induce cell differentiation.